Path2Models BMID000000141432: Fructose and mannose metabolism
Organism: Cyanidioschyzon merolae strain 10D
13 reactions and 18 genes.
The model assigns no subsystems; reactions are grouped by the KEGG pathway of their KEGG reaction, so a group may be only a fragment of its pathway. Arrows are two-way because the pipeline did not curate directions.

reaction | equation | compartment | EC | gene rule | PMID
D-fructose-1,6-bisphosphate D-glyceraldehyde-3-phosphate-lyase (glycerone-phosphate-forming) | D-fructofuranose 1,6-bisphosphate(4-) <-> D-glyceraldehyde 3-phosphate + glycerone phosphate | intracellular | 4.1.2.13 | CYME_CME145C [CME145C] or CYME_CMI049C [CMI049C] | -
D-glyceraldehyde-3-phosphate aldose-ketose-isomerase | glycerone phosphate <-> D-glyceraldehyde 3-phosphate | intracellular | 5.3.1.1 | CYME_CMQ172C [CMQ172C] | -
D-Fructose 1-phosphate D-glyceraldehyde-3-phosphate-lyase | D-glyceraldehyde + glycerone phosphate <-> D-fructofuranose 1-phosphate(2-) | intracellular | 4.1.2.13 | CYME_CME145C [CME145C] or CYME_CMI049C [CMI049C] | -
ATP:D-fructose-6-phosphate 1-phosphotransferase | H(+) + D-fructofuranose 1,6-bisphosphate(4-) + ADP <-> ATP + beta-D-fructofuranose 6-phosphate(2-) | intracellular | 2.7.1.11 | CYME_CMI162C [CMI162C] or CYME_CMM196C [CMM196C] or CYME_CMD041C [CMD041C] or CYME_CMO245C [CMO245C] or CYME_CMP129C [CMP129C] | -
D-Fructose-1,6-bisphosphate 1-phosphohydrolase | H2O + D-fructofuranose 1,6-bisphosphate(4-) <-> beta-D-fructofuranose 6-phosphate(2-) + phosphate | intracellular | 3.1.3.11 | CYME_CMD041C [CMD041C] or CYME_CMO245C [CMO245C] or CYME_CMP129C [CMP129C] or CYME_CMI162C [CMI162C] or CYME_CMM196C [CMM196C] | -
ATP:D-fructose 6-phosphotransferase | H(+) + ADP + beta-D-fructofuranose 6-phosphate(2-) <-> beta-D-fructofuranose + ATP | intracellular | 2.7.1.1, 2.7.1.4 | CYME_CMG166C [CMG166C] | -
D-Glucitol:NAD+ 2-oxidoreductase | H(+) + NADH(2-) + beta-D-fructofuranose <-> D-glucitol + NAD(+) | intracellular | 1.1.1.12, 1.1.1.14, 1.1.1.15, 1.1.1.9 | CYME_CMA009C [CMA009C] | -
beta-D-fructose-2,6-bisphosphate 2-phosphohydrolase | H2O + beta-D-fructofuranose 2,6-bisphosphate(4-) <-> beta-D-fructofuranose 6-phosphate(2-) + phosphate | intracellular | 3.1.3.25, 3.1.3.46 | CYME_CMN085C [CMN085C] | -
D-mannose-6-phosphate aldose-ketose-isomerase | beta-D-fructofuranose 6-phosphate(2-) <-> D-mannopyranose 6-phosphate(2-) | intracellular | 5.3.1.8 | CYME_CMQ359C [CMQ359C] | -
D-mannose 6-phosphate 1,6-phosphomutase | alpha-D-mannose 1-phosphate(2-) <-> D-mannopyranose 6-phosphate(2-) | intracellular | 5.4.2.8 | CYME_CMC121C [CMC121C] or CYME_CMQ067C [CMQ067C] or CYME_CMT314C [CMT314C] | -
diphosphate:D-fructose-6-phosphate 1-phosphotransferase | H(+) + D-fructofuranose 1,6-bisphosphate(4-) + phosphate <-> diphosphate(3-) + beta-D-fructofuranose 6-phosphate(2-) | intracellular | 2.7.1.90 | CYME_CMH052C [CMH052C] | -
GTP:alpha-D-mannose-1-phosphate guanylyltransferase | H(+) + GTP + alpha-D-mannose 1-phosphate(2-) <-> diphosphate(3-) + GDP-alpha-D-mannose | intracellular | 2.7.7.13 | CYME_CML145C [CML145C] or CYME_CMO003C [CMO003C] | -
GDP:D-mannose-1-phosphate guanylyltransferase | H(+) + GDP-alpha-D-mannose + phosphate <-> H(+) + GDP(2-) + alpha-D-mannose 1-phosphate(2-) | intracellular | 2.7.7.22 | CYME_CML145C [CML145C] or CYME_CMO003C [CMO003C] | -